Organism: Trifolium pratense
Source: MapMan bin assignment (PLAZA 5.0)

Genes assigned to this bin (1):
- TPR.G29753

MapMan bin: Solute transport > porins > outer membrane porin (OEP24)
Identifier: 24.4.4
Parent bin: Solute transport > porins
